FAD biosynthesis in Flavobacterium bizetiae

Class: Cofactor biosynthesis. Proteins placed by automatic annotation (unreviewed entries).

Sub-pathway: FAD from FMN
Step 1 of 1: FAD synthase (EC 2.7.7.2); riboflavin kinase (EC 2.7.1.26). Genes: ribF (FLA105534_01940, A0A6J4GFY8)
  FMN + ATP + H(+) = FAD + diphosphate [RHEA:17237]
  riboflavin + ATP = FMN + ADP + H(+) [RHEA:14357]
